Pathway: D-Amino acid metabolism - Simiduia litorea
KEGG pathway slio00470
Organism: Simiduia litorea (Prokaryotes > Bacteria > other Gammaproteobacteria > Simiduia)
Projected from a reference pathway through KEGG orthologs, so not all of it need apply to this organism.
Only part of this genome's gene assignments is listed here.
Class: Metabolism > Metabolism of other amino acids

Hydroxyproline degradation, trans-4-hydroxy-L-proline => 2-oxoglutarate (module M00948, partly present)
(1) Hydroxyproline <=> cis-4-Hydroxy-D-proline (R03296, EC 5.1.1.8). Catalysed by 4-hydroxyproline epimerase: R50072_20760.
(2) cis-4-Hydroxy-D-proline => 1-Pyrroline-4-hydroxy-2-carboxylate. Reaction R11428.
(3) 1-Pyrroline-4-hydroxy-2-carboxylate => 2,5-Dioxopentanoate. Reaction R02280.
(4) 2,5-Dioxopentanoate => 2-Oxoglutarate. 2,5-Dioxopentanoate + NADP+ + H2O <=> 2-Oxoglutarate + NADPH + H+ (R00264, EC 1.2.1.26). Catalysed by 2,5-dioxopentanoate dehydrogenase: R50072_23030.

Further reactions
* L-Arginine <=> D-Arginine (R00567, EC 5.1.1.10). Catalysed by amino-acid racemase: R50072_25050.
* L-Alanine <=> D-Alanine (R00401, EC 5.1.1.1). Catalysed by alanine racemase: alr (R50072_04600).
* L-Glutamine <=> D-Glutamine (R00579, EC 5.1.1.10). Catalysed by amino-acid racemase: R50072_25050.
* D-Glutamate => UDP-N-acetylmuramoyl-L-alanyl-D-glutamate. ATP + UDP-N-acetylmuramoyl-L-alanine + D-Glutamate <=> ADP + Orthophosphate + UDP-N-acetylmuramoyl-L-alanyl-D-glutamate (R02783, EC 6.3.2.9). Catalysed by UDP-N-acetylmuramoylalanine--D-glutamate ligase: murD (R50072_09930).
* L-Serine <=> D-Serine (R00589, EC 5.1.1.10). Catalysed by amino-acid racemase: R50072_25050.
* L-Ornithine <=> D-Ornithine (R00672, EC 5.1.1.10). Catalysed by amino-acid racemase: R50072_25050.
* L-Cysteine <=> D-Cysteine (R00903, EC 5.1.1.10). Catalysed by amino-acid racemase: R50072_25050.
* D-Cysteine => Pyruvate. D-Cysteine + H2O <=> Hydrogen sulfide + Ammonia + Pyruvate (R01874, EC 4.4.1.15). Catalysed by D-cysteine desulfhydrase: R50072_17870.
* LL-2,6-Diaminoheptanedioate <=> meso-2,6-Diaminoheptanedioate (R02735, EC 5.1.1.7). Catalysed by diaminopimelate epimerase: dapF (R50072_01420).
* meso-2,6-Diaminoheptanedioate => L-Lysine. meso-2,6-Diaminoheptanedioate <=> L-Lysine + CO2 (R00451, EC 4.1.1.20). Catalysed by diaminopimelate decarboxylase: lysA (R50072_01430).
* L-Lysine <=> D-Lysine (R00460, EC 5.1.1.10). Catalysed by amino-acid racemase: R50072_25050.
